One subsystem of KBase model GCF_000195085.1, a genome-scale metabolic model of Candidatus Pelagibacter sp. IMCC9063: 4 reactions and 4 genes.
The model file names no subsystems; reactions are grouped by the subsystem or pathway that their identifiers have in BiGG, VMH, KEGG or MetaCyc, so a group may be only a fragment of its pathway.

1. Acetyl-CoA:maltose O-acetyltransferase, EC 2.3.1.79
   Acetyl-CoA + Maltose → CoA + Acetyl-maltose  (cytosol)
   Genes: SAR11G3_RS00250
   KEGG R06251

2. Glycolate oxidase
   Glycolate + Ubiquinone-8 ⇌ Glyoxalate + Ubiquinol-8  (cytosol)
   Genes: SAR11G3_RS02090 and SAR11G3_RS02095 and SAR11G3_RS02100

3. Glycolate oxidase
   Glycolate + Menaquinone 8 → Glyoxalate + Menaquinol 8  (cytosol)
   Genes: SAR11G3_RS02100 and SAR11G3_RS02095 and SAR11G3_RS02090

4. Glycolate oxidase
   Glycolate + 2-Demethylmenaquinone 8 → Glyoxalate + 2-Demethylmenaquinol 8  (cytosol)
   Genes: SAR11G3_RS02090 and SAR11G3_RS02095 and SAR11G3_RS02100

Genes: SAR11G3_RS00250, SAR11G3_RS02090, SAR11G3_RS02095, SAR11G3_RS02100

Subsystem: Alternate Carbon Metabolism